Coenzyme A biosynthesis in Bifidobacterium platyrrhinorum

Class: Cofactor biosynthesis. Proteins placed by automatic annotation (unreviewed entries).

Sub-pathway: CoA from (R)-pantothenate
Step 1 of 5: pantothenate kinase (EC 2.7.1.33). Genes: coaX (GFD21_10535, A0A6L9SYI1)
  (R)-pantothenate + ATP = (R)-4'-phosphopantothenate + ADP + H(+) [RHEA:16373]
Step 3 of 5: phosphopantothenoylcysteine decarboxylase (EC 4.1.1.36); phosphopantothenate--cysteine ligase (CTP) (EC 6.3.2.5). Genes: coaBC (GFD21_10530, A0A6L9SUB4)
  N-[(R)-4-phosphopantothenoyl]-L-cysteine + H(+) = (R)-4'-phosphopantetheine + CO2 [RHEA:16793]
  (R)-4'-phosphopantothenate + L-cysteine + CTP = N-[(R)-4-phosphopantothenoyl]-L-cysteine + CMP + diphosphate + H(+) [RHEA:19397]
Step 4 of 5: pantetheine-phosphate adenylyltransferase (EC 2.7.7.3). Genes: coaD (GFD21_04725, A0A6L9SR91)
  (R)-4'-phosphopantetheine + ATP + H(+) = 3'-dephospho-CoA + diphosphate [RHEA:19801]
Step 5 of 5: dephospho-CoA kinase (EC 2.7.1.24). Genes: coaE (GFD21_07930, A0A6L9SUE3)
  3'-dephospho-CoA + ATP = ADP + CoA + H(+) [RHEA:18245]
